Fructose and mannose metabolism - Micrococcus terreus
KEGG pathway mteu00051
Organism: Micrococcus terreus (Prokaryotes > Bacteria > Actinomycetota > Micrococcus)
Projected from a reference pathway through KEGG orthologs, so not all of it need apply to this organism.
Class: Metabolism > Carbohydrate metabolism

## GDP-Man biosynthesis, Fru-6P => GDP-Man (module M01000, complete in this genome)
Step 1: D-Fructose 6-phosphate <=> D-Mannose 6-phosphate. D-Mannose 6-phosphate <=> D-Fructose 6-phosphate (R00772, EC 5.3.1.8). Catalysed by mannose-6-phosphate isomerase: manA (R3I42_00375).
Step 2: D-Mannose 6-phosphate <=> D-Mannose 1-phosphate (R01818, EC 5.4.2.8). Catalysed by phosphomannomutase: R3I42_13365, R3I42_00725.
Step 3: D-Mannose 1-phosphate => GDP-mannose. GTP + D-Mannose 1-phosphate <=> Diphosphate + GDP-mannose (R00885, EC 2.7.7.13). Catalysed by mannose-1-phosphate guanylyltransferase: R3I42_00155.

## Further reactions
  D-Fructose => D-Fructose 6-phosphate. ATP + D-Fructose <=> ADP + D-Fructose 6-phosphate (R00760, EC 2.7.1.4). Catalysed by fructokinase: R3I42_11315.
  D-Fructose 6-phosphate => D-Fructose 1,6-bisphosphate. ATP + D-Fructose 6-phosphate <=> ADP + D-Fructose 1,6-bisphosphate (R00756, EC 2.7.1.11). Catalysed by ATP-dependent phosphofructokinase / diphosphate-dependent phosphofructokinase: R3I42_07575.
  D-Fructose 1,6-bisphosphate => D-Fructose 6-phosphate. D-Fructose 1,6-bisphosphate + H2O <=> D-Fructose 6-phosphate + Orthophosphate (R00762, EC 3.1.3.11). Catalysed by fructose-1,6-bisphosphatase II: glpX (R3I42_00370).
  D-Fructose 6-phosphate <=> D-Fructose 1,6-bisphosphate. Diphosphate + D-Fructose 6-phosphate <=> Orthophosphate + D-Fructose 1,6-bisphosphate (R00764, EC 2.7.1.90). Catalysed by ATP-dependent phosphofructokinase / diphosphate-dependent phosphofructokinase: R3I42_07575.
  D-Fructose 1,6-bisphosphate <=> D-Glyceraldehyde 3-phosphate. D-Fructose 1,6-bisphosphate <=> Glycerone phosphate + D-Glyceraldehyde 3-phosphate (R01068, EC 4.1.2.13). Catalysed by fructose-bisphosphate aldolase, class I: R3I42_12070; fructose-bisphosphate aldolase, class II: fbaA (R3I42_11940).
  D-Glyceraldehyde 3-phosphate <=> Glycerone phosphate (R01015, EC 5.3.1.1). Catalysed by triosephosphate isomerase (TIM): tpiA (R3I42_03660).
  D-Fructose 1-phosphate <=> Glycerone phosphate + D-Glyceraldehyde (R02568, EC 4.1.2.13). Catalysed by fructose-bisphosphate aldolase, class I: R3I42_12070; fructose-bisphosphate aldolase, class II: fbaA.
  D-Allose 6-phosphate <=> D-Allulose 6-phosphate (R09030, EC 5.3.1.6). Catalysed by ribose 5-phosphate isomerase B: R3I42_02810.

## Modules complete in this genome
  GDP-Man biosynthesis, Fru-6P => GDP-Man (M01000)
